Organism: Mus musculus (translated from human by orthology)

Regulation collected from pathway and interaction resources:
- Ccl17 activates [this gene product] [CellCall, CellChatDB, CellPhoneDB, CellTalkDB, DIP, DLRP, Fantom5, Guide2Pharma, HINT, HPMR, HPRD, ICELLNET, InnateDB, KEGG, Kirouac2010, Ramilowski2015, STRING, Wang, connectomeDB2020, iTALK, scConnect; PMID 29637711, 10488147, 10498628, 9169459, 9169480, 9430724, 10540332, 22633458, 10699158]
- Ccl22 (C-C motif chemokine 22) activates [this gene product] [CellCall, CellChatDB, CellPhoneDB, CellTalkDB, DIP, DLRP, EMBRACE, Fantom5, Guide2Pharma, HINT, HPMR, HPRD, ICELLNET, InnateDB, KEGG, Kirouac2010, Ramilowski2015, STRING, Wang, connectomeDB2020, iTALK, scConnect; PMID 9430724, 9743322, 9933589, 29637711, 22633458, 10699158]
- Ccl12 (C-C motif chemokine 12) activates [this gene product] [CellCall, CellTalkDB, Fantom5, HPMR, KEGG-MEDICUS, Ramilowski2015, SIGNOR, Wang, connectomeDB2020, iTALK; PMID 16421945, 17160712]
- Ccl3 (C-C motif chemokine 3) activates [this gene product] [CellCall, CellTalkDB, Fantom5, HPRD, KEGG-MEDICUS, Ramilowski2015, Wang, connectomeDB2020, iTALK; PMID 8573157]
- Cklf (Chemokine-like factor) acts on [this gene product] [CellTalkDB, LRdb; PMID 10699158]
- Cxcl12 (Stromal cell-derived factor 1) activates [this gene product] [CellCall, CellTalkDB, EMBRACE, Fantom5, STRING, Wang, iTALK; PMID 32196115]
- Grk2 (G protein-coupled receptor kinase 2) activates [this gene product] [HPRD, PhosphoPoint, Wang; PMID 10754297]
- Grk3 (G protein-coupled receptor kinase 3) activates [this gene product] [HPRD, PhosphoPoint, Wang; PMID 10754297]
- Signalling regulators without a cited paper, each activates [this gene product]: Adam11 [KEGG, Kirouac2010]; Ccl1, Ccl4 [KEGG-MEDICUS, Wang]; Ccl11, Ccl19, Ccl20, Ccl21a, Ccl21b, Ccl24, Ccl25, Ccl26, Ccl27, Ccl27a, Ccl28, Ccl7, Ccl9, Cxcl1, Cxcl10, Cxcl13, Cxcl14, Cxcl16, Cxcl2, Cxcl5, Cxcl9, Grk1, Grk4, Grk5, Grk6, Pf4, Ppbp, Xcl1 [Wang]
- Fosl2 (Fos-related antigen 2) induces transcription of [this gene product] [IntAct, NTNU.Curated, TRRUST, DoRothEA confidence A; PMID 18071306, 22493372]
- Foxp3 (Forkhead box protein P3) induces transcription of [this gene product] [ARACNe-GTEx, DoRothEA-A, HTRIdb, TRRUST, DoRothEA confidence A; PMID 20554955, 21036387]
- Jund (Transcription factor JunD) induces transcription of [this gene product] [ExTRI, IntAct, TRRUST, DoRothEA confidence A; PMID 18071306, 22493372]
- Myc (Myc proto-oncogene protein) induces transcription of [this gene product] [IntAct; PMID 26766587]
- Tbx21 (T-box transcription factor TBX21) represses transcription of [this gene product] [TRRUST, DoRothEA confidence D; PMID 14500650]
- Zbtb17 (Zinc finger and BTB domain-containing protein 17) induces transcription of [this gene product] [IntAct; PMID 26766587]

Target: Ccr4
Identifier: P51680
Protein name: C-C chemokine receptor type 4